Pathway: O-Antigen nucleotide sugar biosynthesis - Thioalkalivibrio paradoxus
KEGG pathway tti00541
Organism: Thioalkalivibrio paradoxus (Prokaryotes > Bacteria > other Gammaproteobacteria > Thioalkalivibrio)
The steps and any description are KEGG's general ones. This genome's genes are matched to them by orthology.
Class: Metabolism > Glycan biosynthesis and metabolism

[ADP-LDmanHep biosynthesis, sedoheptulose-7P => ADP-LDmanHep (module M00064, complete in this genome)]
(1) Sedoheptulose 7-phosphate <=> D-glycero-beta-D-manno-Heptose 7-phosphate (R05645, EC 5.3.1.28). Catalysed by D-sedoheptulose 7-phosphate isomerase: THITH_02425.
(2) D-glycero-beta-D-manno-Heptose 7-phosphate => D-glycero-beta-D-manno-Heptose 1,7-bisphosphate. ATP + D-glycero-beta-D-manno-Heptose 7-phosphate <=> ADP + D-glycero-beta-D-manno-Heptose 1,7-bisphosphate (R05646, EC 2.7.1.167). Catalysed by D-beta-D-heptose 7-phosphate kinase / D-beta-D-heptose 1-phosphate adenosyltransferase: THITH_02430.
(3) D-glycero-beta-D-manno-Heptose 1,7-bisphosphate => D-glycero-beta-D-manno-Heptose 1-phosphate. D-glycero-beta-D-manno-Heptose 1,7-bisphosphate + H2O <=> D-glycero-beta-D-manno-Heptose 1-phosphate + Orthophosphate (R05647, EC 3.1.3.82). Catalysed by D-glycero-D-manno-heptose 1,7-bisphosphate phosphatase: THITH_02420.
(4) D-glycero-beta-D-manno-Heptose 1-phosphate => ADP-D-glycero-beta-D-manno-heptose. ATP + D-glycero-beta-D-manno-Heptose 1-phosphate <=> Diphosphate + ADP-D-glycero-beta-D-manno-heptose (R05644, EC 2.7.7.70). Catalysed by D-beta-D-heptose 7-phosphate kinase / D-beta-D-heptose 1-phosphate adenosyltransferase: THITH_02430.
(5) ADP-D-glycero-beta-D-manno-heptose <=> ADP-L-glycero-beta-D-manno-heptose (R05176, EC 5.1.3.20). Catalysed by ADP-L-glycero-D-manno-heptose 6-epimerase: rfaD (THITH_02435).

[UDP-ManNAc3NAcA biosynthesis, UDP-GlcNAc => UDP-ManNAc3NAcA (module M01035, complete in this genome)]
(1) UDP-N-acetyl-alpha-D-glucosamine => UDP-N-acetyl-2-amino-2-deoxy-D-glucuronate. UDP-N-acetyl-alpha-D-glucosamine + 2 NAD+ + H2O <=> UDP-N-acetyl-2-amino-2-deoxy-D-glucuronate + 2 NADH + 2 H+ (R00421, EC 1.1.1.136). Catalysed by UDP-N-acetyl-D-glucosamine/UDP-N-acetyl-D-galactosamine dehydrogenase: THITH_05745, THITH_07320.
(2) UDP-N-acetyl-2-amino-2-deoxy-D-glucuronate => UDP-2-acetamido-2-deoxy-alpha-D-ribo-hex-3-uluronate. UDP-N-acetyl-2-amino-2-deoxy-D-glucuronate + NAD+ <=> UDP-2-acetamido-2-deoxy-alpha-D-ribo-hex-3-uluronate + NADH + H+ (R10140, EC 1.1.1.335). Catalysed by UDP-N-acetyl-2-amino-2-deoxyglucuronate dehydrogenase: THITH_05750.
(3) UDP-2-acetamido-2-deoxy-alpha-D-ribo-hex-3-uluronate => UDP-2-acetamido-3-amino-2,3-dideoxy-alpha-D-glucuronate. UDP-2-acetamido-2-deoxy-alpha-D-ribo-hex-3-uluronate + L-Glutamate <=> UDP-2-acetamido-3-amino-2,3-dideoxy-alpha-D-glucuronate + 2-Oxoglutarate (R10141, EC 2.6.1.98). Catalysed by UDP-2-acetamido-2-deoxy-ribo-hexuluronate aminotransferase: THITH_05770.
(4) UDP-2-acetamido-3-amino-2,3-dideoxy-alpha-D-glucuronate => UDP-2,3-diacetamido-2,3-dideoxy-alpha-D-glucuronate. Acetyl-CoA + UDP-2-acetamido-3-amino-2,3-dideoxy-alpha-D-glucuronate <=> CoA + UDP-2,3-diacetamido-2,3-dideoxy-alpha-D-glucuronate (R10100, EC 2.3.1.201). Catalysed by UDP-2-acetamido-3-amino-2,3-dideoxy-glucuronate N-acetyltransferase: THITH_05760.
(5) UDP-2,3-diacetamido-2,3-dideoxy-alpha-D-glucuronate <=> UDP-2,3-diacetamido-2,3-dideoxy-alpha-D-mannuronate (R09600, EC 5.1.3.23). Catalysed by UDP-GlcNAc3NAcA epimerase: THITH_05805.

[CMP-KDO biosynthesis, ribulose-5P => CMP-KDO (module M00063, complete in this genome)]
(1) D-Ribulose 5-phosphate <=> D-Arabinose 5-phosphate. D-Arabinose 5-phosphate <=> D-Ribulose 5-phosphate (R01530, EC 5.3.1.13). Catalysed by arabinose-5-phosphate isomerase: THITH_14635.
(2) D-Arabinose 5-phosphate => 3-Deoxy-D-manno-octulosonate 8-phosphate. 3-Deoxy-D-manno-octulosonate 8-phosphate + Orthophosphate <=> Phosphoenolpyruvate + D-Arabinose 5-phosphate + H2O (R03254, EC 2.5.1.55). Catalysed by 2-dehydro-3-deoxyphosphooctonate aldolase (KDO 8-P synthase): THITH_07080.
(3) 3-Deoxy-D-manno-octulosonate 8-phosphate => 3-Deoxy-D-manno-octulosonate. 3-Deoxy-D-manno-octulosonate 8-phosphate + H2O <=> 3-Deoxy-D-manno-octulosonate + Orthophosphate (R03350, EC 3.1.3.45). Catalysed by 3-deoxy-D-manno-octulosonate 8-phosphate phosphatase (KDO 8-P phosphatase): THITH_14640.
(4) 3-Deoxy-D-manno-octulosonate => CMP-3-deoxy-D-manno-octulosonate. CTP + 3-Deoxy-D-manno-octulosonate <=> Diphosphate + CMP-3-deoxy-D-manno-octulosonate (R03351, EC 2.7.7.38). Catalysed by 3-deoxy-manno-octulosonate cytidylyltransferase (CMP-KDO synthetase): THITH_12065.

[dTDP-L-Rha biosynthesis, Glc-1P => dTDP-L-Rha (module M00793, complete in this genome)]
(1) D-Glucose 1-phosphate => dTDP-glucose. dTTP + D-Glucose 1-phosphate <=> Diphosphate + dTDP-glucose (R02328, EC 2.7.7.24). Catalysed by glucose-1-phosphate thymidylyltransferase: THITH_10220.
(2) dTDP-glucose => dTDP-4-oxo-6-deoxy-D-glucose. dTDP-glucose <=> dTDP-4-oxo-6-deoxy-D-glucose + H2O (R06513, EC 4.2.1.46). Catalysed by dTDP-glucose 4,6-dehydratase: THITH_10215.
(3) dTDP-4-oxo-6-deoxy-D-glucose <=> dTDP-4-dehydro-beta-L-rhamnose (R06514, EC 5.1.3.13). Catalysed by dTDP-4-dehydrorhamnose 3,5-epimerase: THITH_10225.
(4) dTDP-4-dehydro-beta-L-rhamnose => dTDP-L-rhamnose. dTDP-L-rhamnose + NADP+ <=> dTDP-4-dehydro-beta-L-rhamnose + NADPH + H+ (R02777, EC 1.1.1.133). Catalysed by dTDP-4-dehydrorhamnose reductase: THITH_10230.

[GDP-6-deoxy-Tal biosynthesis, GDP-Man => GDP-6-deoxy-Tal (module M01019, complete in this genome)]
(1) GDP-mannose => GDP-4-dehydro-6-deoxy-D-mannose. GDP-mannose <=> GDP-4-dehydro-6-deoxy-D-mannose + H2O (R00888, EC 4.2.1.47). Catalysed by GDPmannose 4,6-dehydratase: THITH_09900.
(2) GDP-4-dehydro-6-deoxy-D-mannose => GDP-6-deoxy-D-talose. GDP-6-deoxy-D-talose + NAD+ <=> GDP-4-dehydro-6-deoxy-D-mannose + NADH + H+ (R03396, EC 1.1.1.135). Catalysed by GDP-6-deoxy-D-talose 4-dehydrogenase: THITH_09895. Alternatively: GDP-6-deoxy-D-talose + NADP+ <=> GDP-4-dehydro-6-deoxy-D-mannose + NADPH + H+ (R03398, EC 1.1.1.135). Catalysed by GDP-6-deoxy-D-talose 4-dehydrogenase: THITH_09895.

[GDP-DDmanHep biosynthesis, sedoheptulose-7P => GDP-DDmanHep (module M01028, partly present)]
(1) Sedoheptulose 7-phosphate <=> D-glycero-alpha-D-manno-Heptose 7-phosphate (R09769, EC 5.3.1.28). Catalysed by D-sedoheptulose 7-phosphate isomerase: THITH_02425.
(2) D-glycero-alpha-D-manno-Heptose 7-phosphate => D-glycero-alpha-D-manno-Heptose 1,7-bisphosphate. Reaction R09770. No gene is listed for this step.
(3) D-glycero-alpha-D-manno-Heptose 1,7-bisphosphate => D-glycero-alpha-D-manno-Heptose 1-phosphate. D-glycero-alpha-D-manno-Heptose 1,7-bisphosphate + H2O <=> D-glycero-alpha-D-manno-Heptose 1-phosphate + Orthophosphate (R09771, EC 3.1.3.83). Catalysed by D-glycero-D-manno-heptose 1,7-bisphosphate phosphatase: THITH_02420.
(4) D-glycero-alpha-D-manno-Heptose 1-phosphate => GDP-D-glycero-alpha-D-manno-heptose. Reaction R09772. No gene is listed for this step.

[Further reactions]
- UDP-glucose => UDP-glucuronate. UDP-glucose + H2O + 2 NAD+ <=> UDP-glucuronate + 2 NADH + 2 H+ (R00286, EC 1.1.1.22). Catalysed by UDPglucose 6-dehydrogenase: THITH_00415.
- CDP-4-dehydro-6-deoxy-D-glucose => CDP-4-dehydro-3,6-dideoxy-D-glucose. CDP-4-dehydro-3,6-dideoxy-D-glucose + NAD+ + H2O <=> CDP-4-dehydro-6-deoxy-D-glucose + NADH + H+ (R03391, EC 1.17.1.1). Catalysed by CDP-4-dehydro-6-deoxyglucose reductase, E3: THITH_00060, THITH_05055.
- CDP-4-dehydro-6-deoxy-D-glucose => CDP-4-dehydro-3,6-dideoxy-D-glucose. CDP-4-dehydro-3,6-dideoxy-D-glucose + NADP+ + H2O <=> CDP-4-dehydro-6-deoxy-D-glucose + NADPH + H+ (R03392, EC 1.17.1.1). Catalysed by CDP-4-dehydro-6-deoxyglucose reductase, E3: THITH_00060, THITH_05055.
- UDP-N-acetyl-D-galactosamine => UDP-N-acetyl-D-galactosaminuronic acid. UDP-N-acetyl-D-galactosamine + 2 NAD+ + H2O <=> UDP-N-acetyl-D-galactosaminuronic acid + 2 NADH + 2 H+ (R06894, EC 1.1.1.-). Catalysed by UDP-N-acetyl-D-glucosamine/UDP-N-acetyl-D-galactosamine dehydrogenase: THITH_05745, THITH_07320.
- UDP-N-acetyl-alpha-D-glucosamine <=> UDP-N-acetyl-D-mannosamine (R00420, EC 5.1.3.14). Catalysed by UDP-N-acetylglucosamine 2-epimerase (non-hydrolysing): THITH_05710.
- D-Mannose 1-phosphate <=> GDP-mannose. GTP + D-Mannose 1-phosphate <=> Diphosphate + GDP-mannose (R00885, EC 2.7.7.13). Catalysed by mannose-1-phosphate guanylyltransferase / mannose-6-phosphate isomerase: THITH_00425.
- D-Glucose 1-phosphate <=> UDP-glucose. UTP + D-Glucose 1-phosphate <=> Diphosphate + UDP-glucose (R00289, EC 2.7.7.9). Catalysed by UTP--glucose-1-phosphate uridylyltransferase: THITH_07995.
- N-Acetyl-alpha-D-glucosamine 1-phosphate => UDP-N-acetyl-alpha-D-glucosamine. UTP + N-Acetyl-alpha-D-glucosamine 1-phosphate <=> Diphosphate + UDP-N-acetyl-alpha-D-glucosamine (R00416, EC 2.7.7.23). Catalysed by bifunctional UDP-N-acetylglucosamine pyrophosphorylase / glucosamine-1-phosphate N-acetyltransferase: glmU (THITH_17025).

[Modules complete in this genome]
- CMP-KDO biosynthesis, ribulose-5P => CMP-KDO (M00063)
- ADP-LDmanHep biosynthesis, sedoheptulose-7P => ADP-LDmanHep (M00064)
- dTDP-L-Rha biosynthesis, Glc-1P => dTDP-L-Rha (M00793)
- UDP-ManNAc3NAcA biosynthesis, UDP-GlcNAc => UDP-ManNAc3NAcA (M01035)
- GDP-6-deoxy-Tal biosynthesis, GDP-Man => GDP-6-deoxy-Tal (M01019)
